Pentose phosphate pathway in Bacillus clarkii DSM 8720
Subsystem of EMBL GEMs Bacillus clarkii DSM 8720, a genome-scale metabolic model of Bacillus clarkii DSM 8720. It holds 9 reactions and 9 genes.
The model file names no subsystems; reactions are grouped by the subsystem or pathway that their identifiers have in BiGG, VMH, KEGG or MetaCyc, so a group may be only a fragment of its pathway.

1. 2-dehydro-3-deoxy-phosphogluconate aldolase (EDA), EC 4.1.2.55
   2-Dehydro-3-deoxy-D-gluconate 6-phosphate -> Glyceraldehyde 3-phosphate + Pyruvate  (cytosol)
   Genes: WP_078593840.1

2. Transaldolase (TALA), EC 2.2.1.2
   Glyceraldehyde 3-phosphate + Sedoheptulose 7-phosphate <-> D-Erythrose 4-phosphate + D-Fructose 6-phosphate  (cytosol)
   Genes: WP_078593488.1 or WP_078596307.1

3. Transketolase (TKT2), EC 2.2.1.1
   D-Erythrose 4-phosphate + D-Xylulose 5-phosphate <-> D-Fructose 6-phosphate + Glyceraldehyde 3-phosphate  (cytosol)
   Genes: WP_078595689.1

4. Transketolase (TKT1), EC 2.2.1.1
   Alpha-D-Ribose 5-phosphate + D-Xylulose 5-phosphate <-> Glyceraldehyde 3-phosphate + Sedoheptulose 7-phosphate  (cytosol)
   Genes: WP_078595689.1

5. Glucose 6-phosphate dehydrogenase (G6PDH2r), EC 1.1.1.49
   D-Glucose 6-phosphate + Nicotinamide adenine dinucleotide phosphate <-> 6-phospho-D-glucono-1,5-lactone + H+ + Nicotinamide adenine dinucleotide phosphate - reduced  (cytosol)
   Genes: WP_078596791.1

6. Glucose 6 phosphate isomerase (G6PI), EC 5.3.1.9
   D-Glucose 6-phosphate <-> Beta D glucose 6 phosphate  (cytosol)
   Genes: WP_078594693.1

7. Phosphogluconate dehydrogenase (GND), EC 1.1.1.44
   6-Phospho-D-gluconate + Nicotinamide adenine dinucleotide phosphate -> CO2 + Nicotinamide adenine dinucleotide phosphate - reduced + D-Ribulose 5-phosphate  (cytosol)
   Genes: WP_078596789.1

8. Ribulose 5-phosphate 3-epimerase (RPE), EC 5.1.3.1
   D-Ribulose 5-phosphate <-> D-Xylulose 5-phosphate  (cytosol)
   Genes: WP_078595519.1

9. Ribose-5-phosphate isomerase (RPI), EC 5.3.1.6
   Alpha-D-Ribose 5-phosphate <-> D-Ribulose 5-phosphate  (cytosol)
   Genes: WP_078593506.1